seleno-amino acid detoxification and volatilization III

Organism: Olea europaea var. sylvestris
Source: Oeuropaea_sylvestrisCyc enzyme list, placed on PMN pathways by enzyme name (computationally predicted pathway/genome database)

Steps:
1. L-selenocysteine + S-adenosyl-L-methionine => Se-methyl-L-selenocysteine + S-adenosyl-L-homocysteine + H+ (EC 2.1.1.280; RXN-11061)
   enzyme: selenocysteine methyltransferase, encoded by Oeu053314.1, Oeu039278.1, Oeu023619.1
2. Se-methyl-L-selenocysteine + H2O => methaneselenol + pyruvate + ammonium (EC 4.4.1.11; RXN-11063)
   no enzyme is linked to this step in the database

Genes (3): Oeu053314.1, Oeu039278.1, Oeu023619.1

Identifier: PWY-6933
Synonyms: Se volatilization III; Se-amino acid detoxification and volatilization III; selenium volatilization III; seleno-compound volatilization III; dimethyldiselenide biosynthesis; DMeDSe biosynthesis; DMDSe biosynthesis
Pathway class: Seleno-Amino Acid Detoxification
Linked pathways: L-selenocysteine -> seleno-amino acid biosynthesis (plants)
Evidence in the reference record: computational

Summary (from the reference record of this pathway):
General Background Selenium is an essential micronutrient for animals and humans but has not yet been proven to be an essential micronutrient for land plants [PMID 11683552, 16307305]. There is evidence, however, of Chlamydomonas proteins that contains a selenocysteine residue suggesting that algal species might also require Se0 [PMID 17105189, 12110581]. The health requirement of Se0 for humans and animals can be met by crops and forage plants that contain selenocompounds. Helianthus annuus among the oilseed crops was shown to be a good source for this micronutrient [PMID 15012198]. In addition, there is evidence that certain seleno-compounds, including selenomethylselenocysteine, have anti-carcinogenic properties [PMID 21213327, 14748935]. Despite its importance as a micronutrient, higher concentrations of Se0 are toxic to humans, other animals, and plants largely because transporters and enzymes involved in sulfur and sulfo-compound metabolism can often erroneously substitute Se0 for sulfur and can misincorporate seleno-amino acids into proteins [PMID 21913064, 12753978, 16661781]. In general, plants take up both selenate and selenite from soil. A series of reduction steps converts selenate to selenide / hydrogen selenide and this is assimilated into the seleno-amino acids selenocysteine and selenomethionine [PMID 19309459]. In Se accumulator plants, these seleno-amino acids may be modified to create organic seleno-compounds for storage. Seasonal weeds like Silene gallica and Avena sterilis ludoviciana along with perennial weeds like Cirsium arvense employ this strategy and accumulate high amounts of Se0 [PMID 19800657]. Se accumulation can help to protect plants against attacks by prairie dogs, insects, and fungi (see refs in [PMID 21628258]). Other plants, like Arabidopsis thaliana col generate seleno-compounds as well, but rather than storing them, they transform them into less toxic volatile compounds such as dimethyl diselenide (DMDSe) that can then be released from the plants [PMID 10759525]. This process is also called phytovolatilization [PMID 19656903]. While these strategies directly benefit the plants that employ them, they can also be put to use for the phytoremediation of seleniferous soils that contain dangerously high amounts of Se0. Numerous insights into endogenous seleno-compound metabolism in plants have been gained through efforts to engineer plants that show improved selenium phytoremediation abilities [PMID 15005814, 19800657, 19893365, 17445958, 10759525]. About this pathway To reduce the risk of misincorporating selenocysteine into proteins, this compound can be methylated to form the non-coding seleno-amino acid selenomethylselenocysteine. Some Se hyperaccumulating plants may contain very high levels of this compound. In addition Se-non-accumulators and accumulators may also further metabolize selenomethylselenocysteine to produce the volatile dimethyl diselenide. For example, this compound, and not dimethyl selenide appears to be the only seleno-volatile compound produced by the hyperaccumulator Astragalus bisulcatus whereas both are made by Brassica juncea [PMID 14671009]. The exact steps involved in this pathway have not been elucidated. It is possible that a series of reactions involving first a selenium methylselenocysteine selenoxide intermediate and then a methaneseleniol intermediate are required, similar to the enzymatic steps observed for dimethyldisulfide biosynthesis [PMID 16307305]. It is also possible that some of the selenocysteine can be shunted toward dimethyl selenide production if enzymes such as the bacterial thiopurine methyltransferase are found to occur in plants [PMID 12003960, 16307305]. Selenocysteine may also be used to form L-γ-glutamyl-Se-methylselenocysteine as this compound has been seen to accumulate in Arabidopsis over-expressing a selenocysteine methyltransferase enzyme and natively, in the hyperaccumulator Astragalus bisulcatus [PMID 5370015, 16307305].
